Organism: Azorhizobium caulinodans ORS 571, genome GCF_000010525.1 (Alphaproteobacteria); 6 of 8 orthologous groups of one pathway present.

- UbiE, Ubiquinone/menaquinone biosynthesis C-methylase UbiE/MenG (COG2226): AZC_RS00260 (WP_043878692.1, 411 aa), AZC_RS01140 (WP_012168756.1, 248 aa), AZC_RS01155 (WP_012168759.1, 216 aa), AZC_RS01620 (WP_043878756.1, 296 aa), AZC_RS09555 (WP_012170371.1, 227 aa), AZC_RS13380 (WP_052285931.1, 352 aa), AZC_RS13470 (WP_012171130.1, 517 aa), AZC_RS15625 (WP_012171551.1, 272 aa), AZC_RS17115 (WP_012171847.1, 274 aa), AZC_RS20110 (WP_012172439.1, 256 aa), AZC_RS21020 (WP_244421752.1, 263 aa), AZC_RS22250 (WP_012172859.1, 338 aa), AZC_RS22280 (WP_012172866.1, 264 aa), AZC_RS22295 (WP_043879749.1, 213 aa), AZC_RS23465 (WP_012173099.1, 232 aa), AZC_RS24345 (WP_158304103.1, 292 aa)
- CypX, Cytochrome P450 (COG2124; EC 1.14.14.46): AZC_RS00280 (WP_012168587.1, 468 aa), AZC_RS18105 (WP_012172043.1, 1158 aa)
  a C2-C8-saturated long-chain fatty acyl-[ACP] + 2 reduced [flavodoxin] + 3 O2 = 6-carboxyhexanoyl-[ACP] + a fatty aldehyde + 2 oxidized [flavodoxin] + 3 H2O + 3 H(+)
- BioF, 7-keto-8-aminopelargonate synthetase (COG0156; EC 2.3.1.47): AZC_RS00190 (WP_012168568.1, 454 aa), AZC_RS01700 (WP_012168865.1, 425 aa)
  6-carboxyhexanoyl-[ACP] + L-alanine + H(+) = (8S)-8-amino-7-oxononanoate + holo-[ACP] + CO2
- BioA, Adenosylmethionine-8-amino-7-oxononanoate aminotransferase (COG0161; EC 2.6.1.62): AZC_RS03725 (WP_043878852.1, 449 aa), AZC_RS10525 (WP_012170558.1, 457 aa), AZC_RS16210 (WP_043879478.1, 465 aa)
  (8S)-8-amino-7-oxononanoate + S-adenosyl-L-methionine = S-adenosyl-4-methylsulfanyl-2-oxobutanoate + (7R,8S)-7,8-diammoniononanoate
- BioB, Biotin synthase (COG0502; EC 2.8.1.6): AZC_RS01835 (WP_012168892.1, 325 aa)
  (4R,5S)-dethiobiotin + (sulfur carrier)-SH + 2 reduced [2Fe-2S]-[ferredoxin] + 2 S-adenosyl-L-methionine = (sulfur carrier)-H + biotin + 2 5'-deoxyadenosine + 2 L-methionine + 2 oxidized [2Fe-2S]-[ferredoxin]
- BirA2, Biotin-protein ligase (COG0340; EC 6.3.4.15): AZC_RS08730 (WP_012170210.1, 189 aa)
  biotin + L-lysyl-[protein] + ATP = N(6)-biotinyl-L-lysyl-[protein] + AMP + diphosphate + H(+)
Not found in this genome: BioW (COG1424), BioD (COG0132)

Pathway or system: Biotin biosynthesis.
